Organism: Oceanicoccus sagamiensis NBRC 107125, genome GCF_002117105.1 (Gammaproteobacteria); 1 of 7 orthologous groups of one pathway present.

- DotG, Type IVB secretion/DNA transfer system protein DotG/IcmE, contains pentapeptide repeats (COG1357): BST96_RS02285 (WP_085757131.1, 315 aa)
Not found in this genome: DotC (COG6034), DotD (COG6035), DotE (COG6036), DotF (COG6037), DotH (COG6038), DotN (COG6039)

Pathway or system: Type IVB secretion/DNA transfer system.
